Target: Gnb1
Organism: Mus musculus (translated from human by orthology)
Evidence: text mining, prediction, high-throughput screens or automatic expansion of pathway diagrams; not curated as such by hand
Identifier: P62874
Protein name: Guanine nucleotide-binding protein G(I)/G(S)/G(T) subunit beta-1

Text-mined or predicted regulation:
1. Ctcf (Transcriptional repressor CTCF) regulates transcription of Gnb1 [PAZAR, DoRothEA confidence D; PMID 20219941, 21795385]
2. Esr1 (Estrogen receptor) induces transcription of Gnb1 [ExTRI, HTRIdb, PAZAR, DoRothEA confidence D; PMID 19170076, 18414489]
3. Cebpa (CCAAT/enhancer-binding protein alpha) regulates transcription of Gnb1 [PAZAR, DoRothEA confidence D; PMID 20219941]
4. Ets1 (Protein C-ets-1) regulates transcription of Gnb1 [ARACNe-GTEx, PAZAR, DoRothEA confidence D; PMID 20019798]
5. Gata2 (Endothelial transcription factor GATA-2) regulates transcription of Gnb1 [PAZAR, DoRothEA confidence D; PMID 21808000]
6. Hnf4a (Hepatocyte nuclear factor 4-alpha) regulates transcription of Gnb1 [PAZAR, DoRothEA confidence D; PMID 21646355]
7. Mitf (Microphthalmia-associated transcription factor) regulates transcription of Gnb1 [PAZAR, DoRothEA confidence D; PMID 21258399]
8. Tal1 (T-cell acute lymphocytic leukemia protein 1 homolog) regulates transcription of Gnb1 [PAZAR, DoRothEA confidence D; PMID 21795385]
9. Transcription factors without a cited paper, each regulates transcription of Gnb1: Bach2, Gtf2b, Hmgn3, Sox11, Terf1, Terf2, Zfp384, Zfx, Znf639 [ReMap, DoRothEA confidence D]; Egr1 [ENCODE-proximal, PAZAR, DoRothEA confidence D]; Fos, Foxa1, Gata3, Spi1, Tfap2c [PAZAR, DoRothEA confidence D]; Thap1 [JASPAR, ReMap, DoRothEA confidence C]